L-citrulline biosynthesis

Organism: Marchantia polymorpha
Source: MpolymorphaCyc enzyme list, placed on PMN pathways by enzyme name (computationally predicted pathway/genome database)

Identifier: CITRULBIO-PWY
Pathway class: L-citrulline Biosynthesis
Linked pathways: L-proline -> L-proline biosynthesis I; L-glutamine -> L-glutamine biosynthesis I
Evidence in the reference record: computational

Summary (from the reference record of this pathway):
General Information: L-citrulline is a non-standard amino acid that is not normally incorporated into proteins during protein synthesis. The name citrulline was coined in 1930 from Citrullus lanatus var lanatus, the Latin name of the watermelon, from which it was first isolated. Citrulline might be an import metabolite involved in the shuttling of nitrogen between the mitochondrion and chloroplast. The existence of an ornithine-citrulline shuttle has been speculated. This shuttle would allow the safe transport of the toxic metabolite ammonia in the form of amino acids. The ornithine-citrulline shuttle also provides a means for the transport of carbon dioxide from mitochondria to plastids [PMID 16143558]. L-ornithine is an important precursor in the biosynthesis of polyamines. Note on the pathway's relevance in Arabidopsis: To the best of our knowledge, the pathway presented here has not been confirmed although all the steps of which it is composed have enzymes associated to them (experimentally demonstrated or not). For this reason, we have kept this pathway in the database until further evidence proves or disprove its existence. In plants, the conversion of L-glutamate to L-glutamate-5-semialdehyde is catalyzed by a bifunctional enzyme, δ1-pyrroline-5-carboxylate synthetase, that has both γ-glutamyl kinase and γ-glutamyl phosphate reductase activities [PMID 9223347].

Reactions in order:
1. L-glutamine + H2O => L-glutamate + ammonia + H+ (EC 3.5.1.38, 3.5.1.2; GLUTAMIN-RXN)
   enzyme: glutaminase, encoded by Mapoly0154s0030, Mapoly0040s0124, Mapoly0107s0036, Mapoly0021s0085, Mapoly0071s0086, Mapoly0126s0034, Mapoly0174s0014, Mapoly0002s0326, Mapoly0002s0330, Mapoly0023s0027, Mapoly0035s0030, Mapoly0008s0155, Mapoly0081s0077, Mapoly0029s0077
2. L-glutamate + ATP => γ-L-glutamyl 5-phosphate + ADP (EC 2.7.2.11; GLUTKIN-RXN)
   enzyme: glutamate 5-kinase, encoded by Mapoly0102s0016
3. γ-L-glutamyl 5-phosphate + NADPH + H+ => L-glutamate 5-semialdehyde + phosphate + NADP+ (EC 1.2.1.41; GLUTSEMIALDEHYDROG-RXN)
   enzyme: glutamate-5-semialdehyde dehydrogenase, encoded by Mapoly0102s0016
4. an electron-transfer quinone + L-proline [in] => an electron-transfer quinol + H+ [in] + (S)-1-pyrroline-5-carboxylate [in] (EC 1.5.5.2; RXN-14903; location: inner membrane (sensu Gram-negative Bacteria))
   enzyme: proline dehydrogenase, encoded by Mapoly0001s0130
5. H+ + H2O + (S)-1-pyrroline-5-carboxylate <=> L-glutamate 5-semialdehyde (SPONTPRO-RXN; spontaneous)
6. L-glutamate + L-glutamate 5-semialdehyde => L-ornithine + 2-oxoglutarate (EC 2.6.1.13; ORNITHINE-GLU-AMINOTRANSFERASE-RXN)
   enzyme: ornithine aminotransferase, encoded by Mapoly0003s0017
   follows step 3
7. H2O + L-arginine => urea + L-ornithine (EC 3.5.3.1; ARGINASE-RXN)
   enzyme: arginase, encoded by Mapoly0082s0038
8. L-ornithine + carbamoyl phosphate <=> H+ + L-citrulline + phosphate (EC 2.1.3.3; ORNCARBAMTRANSFER-RXN)
   enzyme: ornithine carbamoyltransferase, encoded by Mapoly0003s0042
   follows step 6

Genes (19): Mapoly0154s0030, Mapoly0040s0124, Mapoly0107s0036, Mapoly0021s0085, Mapoly0071s0086, Mapoly0126s0034, Mapoly0174s0014, Mapoly0002s0326, Mapoly0002s0330, Mapoly0023s0027, Mapoly0035s0030, Mapoly0008s0155, Mapoly0081s0077, Mapoly0029s0077, Mapoly0102s0016, Mapoly0001s0130, Mapoly0003s0017, Mapoly0082s0038, Mapoly0003s0042
